A KEGG organism pathway
Organism: Oncorhynchus tshawytscha (Chinook salmon) (Eukaryotes > Animals > Fishes > other Teleostei)
The steps and any description are KEGG's general ones. This genome's genes are matched to them by orthology.

## Genes
* 112252831: insulin-degrading enzyme isoform X1 [K01408; EC 3.4.24.56]
* 112252932: insulin-degrading enzyme-like isoform X1 [K01408; EC 3.4.24.56]
* 112235184: tumor necrosis factor receptor superfamily member 14-like [K05152]
* 112235187: tumor necrosis factor receptor superfamily member 14 isoform X1 [K05152]
* 112235188: tumor necrosis factor receptor superfamily member 14-like [K05152]
* 112235190: LOW QUALITY PROTEIN: tumor necrosis factor receptor superfamily member 14 [K05152]
* 112235192: tumor necrosis factor receptor superfamily member 14 isoform X1 [K05152]
* 112235193: tumor necrosis factor receptor superfamily member 14-like [K05152]
* 112235196: tumor necrosis factor receptor superfamily member 14-like isoform X1 [K05152]
* 112235197: tumor necrosis factor receptor superfamily member 14 [K05152]
* 112242846: tumor necrosis factor receptor superfamily member 14-like isoform X1 [K05152]
* 112217987: nectin-1-like [K06081]
* 112225433: nectin-4 isoform X1 [K06081]
* 112238700: nectin-1 [K06081]
* 112247864: nectin-1-like isoform X1 [K06081]
* 112262758: nectin-3-like isoform X1 [K06081]
* 112267832: nectin-1-like [K06081]
* 112215221: integrin alpha-5 [K06484]
* 112221831: LOW QUALITY PROTEIN: integrin alpha-5-like [K06484]
* 112246216: integrin alpha-5-like isoform X1 [K06484]
* 112267689: integrin alpha-5 [K06484]
* itgb3b (112223770): integrin beta-3 isoform X1 [K06493]
* 112225975: integrin beta-3-like [K06493]
* 112258603: integrin beta-3 [K06493]
* 112228268: poliovirus receptor isoform X1 [K06531]
* 112229823: poliovirus receptor-like isoform X1 [K06531]
* si:ch73-22o12.1 (112244584): poliovirus receptor isoform X1 [K06531]
* 112264802: poliovirus receptor [K06531]
* igf2r (112217337): cation-independent mannose-6-phosphate receptor [K06564]
* 112250160: cation-independent mannose-6-phosphate receptor isoform X1 [K06564]

This pathway is Virion - Herpesvirus - Oncorhynchus tshawytscha (Chinook salmon).
KEGG pathway otw03266
Class: Genetic Information Processing > Information processing in viruses
